One subsystem of AGORA2 Campylobacter sp 10 1 50, a genome-scale metabolic model of Campylobacter sp 10 1 50, version 2.01: 193 reactions.

- meso-2,6-Diaminoheptanedioate [extracellular space] <=> meso-2,6-Diaminoheptanedioate [periplasm]. meso-2,6-Diaminoheptanedioate diffusion extracellular to periplasm, no gene assigned.
- meso-2,6-Diaminoheptanedioate [periplasm] + H+ [periplasm] <=> meso-2,6-Diaminoheptanedioate [cytosol] + H+ [cytosol]. meso-2,6-Diaminoheptanedioate transport via proton symport, reversible, periplasmatic, no gene assigned.
- 4-hydroxybenzoate [extracellular space] <=> 4-hydroxybenzoate [periplasm]. 4-hydroxybenzoate diffusion extracellular to periplasm, no gene assigned.
- 4-hydroxybenzoate [periplasm] + H+ [periplasm] <=> 4-hydroxybenzoate [cytosol] + H+ [cytosol]. 4-Hydroxybenzoate transport via proton symport, periplasmatic, no gene assigned.
- 7-Aminoclonazepam [extracellular space] <=> 7-Aminoclonazepam [periplasm]. 7-Aminoclonazepam diffusion extracellular to periplasm, no gene assigned.
- 7-Aminoclonazepam [periplasm] <=> 7-Aminoclonazepam [cytosol]. 7-Aminoclonazepam transport, reversible, hypothetical reaction, periplasmatic, no gene assigned.
- Adenosylcobalamin [extracellular space] <=> Adenosylcobalamin [periplasm]. Adenosylcobalamin diffusion extracellular to periplasm, no gene assigned.
- Adenosylcobalamin [periplasm] + ATP [cytosol] + H2O [cytosol] => Adenosylcobalamin [cytosol] + ADP [cytosol] + H+ [cytosol] + phosphate [cytosol]. Adenosylcobalamin transport via ABC system, periplasmatic, no gene assigned.
- L-alanyl-L-aspartate [extracellular space] <=> L-alanyl-L-aspartate [periplasm]. L-alanyl-L-aspartate diffusion extracellular to periplasm, no gene assigned.
- L-alanyl-L-aspartate [periplasm] + ATP [cytosol] + H2O [cytosol] => ADP [cytosol] + L-alanyl-L-aspartate [cytosol] + H+ [cytosol] + phosphate [cytosol]. L-alanyl-L-aspartate transport via ABC system, periplasmatic, no gene assigned.
- L-alanyl-L-glutamine [extracellular space] <=> L-alanyl-L-glutamine [periplasm]. L-alanyl-L-glutamine diffusion extracellular to periplasm, no gene assigned.
- L-alanyl-L-glutamine [periplasm] + ATP [cytosol] + H2O [cytosol] => ADP [cytosol] + L-alanyl-L-glutamine [cytosol] + H+ [cytosol] + phosphate [cytosol]. L-alanyl-L-glutamine transport via ABC system, periplasmatic, no gene assigned.
- L-alanyl-L-glutamate [extracellular space] <=> L-alanyl-L-glutamate [periplasm]. L-alanyl-L-glutamate diffusion extracellular to periplasm, no gene assigned.
- L-alanyl-L-glutamate [periplasm] + ATP [cytosol] + H2O [cytosol] => ADP [cytosol] + L-alanyl-L-glutamate [cytosol] + H+ [cytosol] + phosphate [cytosol]. L-alanyl-L-glutamate transport via ABC system, periplasmatic, no gene assigned.
- L-alanylglycine [extracellular space] <=> L-alanylglycine [periplasm]. L-alanylglycine diffusion extracellular to periplasm, no gene assigned.
- L-alanylglycine [periplasm] + ATP [cytosol] + H2O [cytosol] => ADP [cytosol] + L-alanylglycine [cytosol] + H+ [cytosol] + phosphate [cytosol]. L-alanylglycine transport via ABC system, periplasmatic, no gene assigned.
- L-alanyl-L-histidine [extracellular space] <=> L-alanyl-L-histidine [periplasm]. L-alanyl-L-histidine diffusion extracellular to periplasm, no gene assigned.
- L-alanyl-L-histidine [periplasm] + ATP [cytosol] + H2O [cytosol] => ADP [cytosol] + L-alanyl-L-histidine [cytosol] + H+ [cytosol] + phosphate [cytosol]. L-alanyl-L-histidine transport via ABC system, periplasmatic, no gene assigned.
- L-alanyl-L-leucine [extracellular space] <=> L-alanyl-L-leucine [periplasm]. L-alanyl-L-leucine diffusion extracellular to periplasm, no gene assigned.
- L-alanyl-L-leucine [periplasm] + ATP [cytosol] + H2O [cytosol] => ADP [cytosol] + L-alanyl-L-leucine [cytosol] + H+ [cytosol] + phosphate [cytosol]. L-alanyl-L-leucine transport via ABC system, periplasmatic, no gene assigned.
- L-alanyl-L-threonine [extracellular space] <=> L-alanyl-L-threonine [periplasm]. L-alanyl-L-threonine diffusion extracellular to periplasm, no gene assigned.
- L-alanyl-L-threonine [periplasm] + ATP [cytosol] + H2O [cytosol] => ADP [cytosol] + L-alanyl-L-threonine [cytosol] + H+ [cytosol] + phosphate [cytosol]. L-alanyl-L-threonine transport via ABC system, periplasmatic, no gene assigned.
- 7-Amino Nitrozepam [extracellular space] <=> 7-Amino Nitrozepam [periplasm]. 7-Amino Nitrozepam diffusion extracellular to periplasm, no gene assigned.
- 7-Amino Nitrozepam [periplasm] <=> 7-Amino Nitrozepam [cytosol]. 7-Amino Nitrozepam transport, reversible, hypothetical reaction, periplasmatic, no gene assigned.
- L-arginine [extracellular space] <=> L-arginine [periplasm]. L-arginine diffusion extracellular to periplasm, no gene assigned.
- L-arginine [periplasm] + Ornithine [cytosol] <=> L-arginine [cytosol] + Ornithine [periplasm]. Y+Lat2 Utilized Transport, periplasmatic, no gene assigned.
- ATP [cytosol] + H2O [cytosol] + Ornithine [periplasm] => ADP [cytosol] + H+ [cytosol] + Ornithine [cytosol] + phosphate [cytosol]. ornithine transport via ABC system, periplasmatic (EC 3.6.3.21), no gene assigned.
- Ornithine [extracellular space] <=> Ornithine [periplasm]. Ornithine diffusion extracellular to periplasm, no gene assigned.
- L-asparagine [extracellular space] <=> L-asparagine [periplasm]. L-asparagine diffusion extracellular to periplasm, no gene assigned.
- L-asparagine [periplasm] + H+ [periplasm] <=> L-asparagine [cytosol] + H+ [cytosol]. L-asparagine reversible transport via proton symport, periplasmatic, no gene assigned.
- L-aspartate [extracellular space] <=> L-aspartate [periplasm]. L-aspartate diffusion extracellular to periplasm, no gene assigned.
- L-aspartate [periplasm] + 3 H+ [periplasm] => L-aspartate [cytosol] + 3 H+ [cytosol]. L-asparate transport via proton symport (3 H), periplasmatic, no gene assigned.
- L-aspartate [periplasm] + H+ [periplasm] => L-aspartate [cytosol] + H+ [cytosol]. L-aspartate transport in via proton symport, periplasmatic, no gene assigned.
- Benzamide [periplasm] + H+ [periplasm] <=> Benzamide [cytosol] + H+ [cytosol]. Benzamide transport via proton symport, periplasm, no gene assigned.
- benzoate [cytosol] => benzoate [periplasm]. beta-glucuronidase reaction product export Benzoate, periplasmatic, no gene assigned.
- benzoate [extracellular space] <=> benzoate [periplasm]. benzoate diffusion extracellular to periplasm, no gene assigned.
- calcium(2+) [extracellular space] <=> calcium(2+) [periplasm]. calcium(2+) diffusion extracellular to periplasm (EC 3.6.3.8), no gene assigned.
- calcium(2+) [periplasm] + H+ [cytosol] => calcium(2+) [cytosol] + H+ [periplasm]. Calcium transport via proton antiport, irreversible, periplasmatic, no gene assigned.
- Cob(I)alamin [extracellular space] <=> Cob(I)alamin [periplasm]. Cob(I)alamin diffusion extracellular to periplasm, no gene assigned.
- ATP [cytosol] + Cob(I)alamin [periplasm] + H2O [cytosol] => ADP [cytosol] + Cob(I)alamin [cytosol] + H+ [cytosol] + phosphate [cytosol]. Cob(1)alamin transport via ABC system, periplasmatic (EC 3.6.3.33), no gene assigned.
- Cob(II)alamin [extracellular space] <=> Cob(II)alamin [periplasm]. Cob(II)alamin diffusion extracellular to periplasm, no gene assigned.
- ATP [cytosol] + Cob(II)alamin [periplasm] + H2O [cytosol] => ADP [cytosol] + Cob(II)alamin [cytosol] + H+ [cytosol] + phosphate [cytosol]. Cob(II)alamin transport via ABC system, periplasmatic, no gene assigned.
- ATP [cytosol] + Cadmium [cytosol] + H2O [cytosol] => ADP [cytosol] + Cadmium [periplasm] + H+ [cytosol] + phosphate [cytosol]. cadmium transport out via ABC system, periplasmatic, no gene assigned.
- Cadmium [cytosol] + H+ [periplasm] + potassium [periplasm] <=> Cadmium [periplasm] + H+ [cytosol] + potassium [cytosol]. cadmium transport out via antiport, reversible, periplasmatic, no gene assigned.
- Cadmium [extracellular space] <=> Cadmium [periplasm]. Cadmium diffusion extracellular to periplasm, no gene assigned.
- potassium [periplasm] <=> potassium [cytosol]. potassium transport via uniport reversible (facilitated diffusion), periplasmatic, no gene assigned.
- H+ [periplasm] + potassium [periplasm] + Zinc [cytosol] <=> H+ [cytosol] + potassium [cytosol] + Zinc [periplasm]. ZN2t4, periplasmatic, no gene assigned.
- Zinc [extracellular space] <=> Zinc [periplasm]. Zinc diffusion extracellular to periplasm, no gene assigned.
- ATP [cytosol] + H2O [cytosol] + Zinc [periplasm] => ADP [cytosol] + H+ [cytosol] + phosphate [cytosol] + Zinc [cytosol]. zinc transport via ABC system, periplasmatic (EC 3.6.3.5), no gene assigned.
- L-cysteinylglycine [extracellular space] <=> L-cysteinylglycine [periplasm]. L-cysteinylglycine diffusion extracellular to periplasm, no gene assigned.
- ATP [cytosol] + L-cysteinylglycine [periplasm] + H2O [cytosol] => ADP [cytosol] + L-cysteinylglycine [cytosol] + H+ [cytosol] + phosphate [cytosol]. L-cysteinylglycine transport via ABC system, periplasmatic, no gene assigned.
- Chloramphenicol [extracellular space] <=> Chloramphenicol [periplasm]. Chloramphenicol diffusion extracellular to periplasm, no gene assigned.
- Chloramphenicol [periplasm] <=> Chloramphenicol [cytosol]. Chloramphenicol transport, reversible, hypothetical reaction, periplasmatic, no gene assigned.
- Choline [extracellular space] <=> Choline [periplasm]. Choline diffusion extracellular to periplasm, no gene assigned.
- Choline [periplasm] + H+ [periplasm] <=> Choline [cytosol] + H+ [cytosol]. choline transport via proton symport, reversible, periplasmatic, no gene assigned.
- Chloride [extracellular space] <=> Chloride [periplasm]. Chloride diffusion extracellular to periplasm, no gene assigned.
- Chloride [periplasm] <=> Chloride [cytosol]. Major Facilitator(MFS) TCDB:2.A.1.14.6, periplasmatic, no gene assigned.
- CO2 [extracellular space] <=> CO2 [periplasm]. carbon dioxide diffusion extracellular to periplasm, no gene assigned.
- CO2 [periplasm] <=> CO2 [cytosol]. CO2 Transporter via Diffusion, periplasmatic, no gene assigned.
- Co2+ [extracellular space] <=> Co2+ [periplasm]. Co2+ diffusion extracellular to periplasm, no gene assigned.
- Co2+ [cytosol] <=> Co2+ [periplasm]. cobalt transport in/out via permease (no H+), periplasmatic, no gene assigned.
- Cu2+ [extracellular space] <=> Cu2+ [periplasm]. Cu2+ diffusion extracellular to periplasm, no gene assigned.
- ATP [cytosol] + Cu2+ [periplasm] + H2O [cytosol] => ADP [cytosol] + Cu2+ [cytosol] + H+ [cytosol] + phosphate [cytosol]. Copper transport via ABC system, periplasmatic, no gene assigned.
- ATP [cytosol] + Cu2+ [cytosol] + H2O [cytosol] => ADP [cytosol] + Cu2+ [periplasm] + H+ [cytosol] + phosphate [cytosol]. Copper export via ATPase, periplasmatic, no gene assigned.
- Clonazepam [extracellular space] <=> Clonazepam [periplasm]. Clonazepam diffusion extracellular to periplasm, no gene assigned.
- Clonazepam [periplasm] <=> Clonazepam [cytosol]. Clonazepam transport, reversible, hypothetical reaction, periplasmatic, no gene assigned.
- Fe2+ [extracellular space] <=> Fe2+ [periplasm]. Fe2+ diffusion extracellular to periplasm, no gene assigned.
- ATP [cytosol] + Fe2+ [periplasm] + H2O [cytosol] => ADP [cytosol] + Fe2+ [cytosol] + H+ [cytosol] + phosphate [cytosol]. iron (II) transport via ABC system, periplasmatic, no gene assigned.
- Fe3+ [extracellular space] <=> Fe3+ [periplasm]. Fe3+ diffusion extracellular to periplasm, no gene assigned.
- ATP [cytosol] + Fe3+ [periplasm] + H2O [cytosol] => ADP [cytosol] + Fe3+ [cytosol] + H+ [cytosol] + phosphate [cytosol]. iron (III) transport via ABC system, periplasmatic (EC 3.6.3.30), no gene assigned.
- Folate [extracellular space] <=> Folate [periplasm]. Folate diffusion extracellular to periplasm, no gene assigned.
- Folate [periplasm] + H+ [periplasm] <=> Folate [cytosol] + H+ [cytosol]. FOLt, periplasmatic, no gene assigned.
- Formate [extracellular space] <=> Formate [periplasm]. Formate diffusion extracellular to periplasm, no gene assigned.
- Formate [periplasm] + H+ [periplasm] <=> Formate [cytosol] + H+ [cytosol]. formate transport in via proton symport, periplasmatic, no gene assigned.
- Fumarate [extracellular space] <=> Fumarate [periplasm]. Fumarate diffusion extracellular to periplasm, no gene assigned.
- Fumarate [periplasm] + H+ [periplasm] <=> Fumarate [cytosol] + H+ [cytosol]. fumarate reversible transport via symport, periplasmatic, no gene assigned.
- L-glutamine [extracellular space] <=> L-glutamine [periplasm]. L-glutamine diffusion extracellular to periplasm, no gene assigned.
- ATP [cytosol] + L-glutamine [periplasm] + H2O [cytosol] => ADP [cytosol] + L-glutamine [cytosol] + H+ [cytosol] + phosphate [cytosol]. L-glutamine transport via ABC system, periplasmatic (EC 3.6.3.21), no gene assigned.
- Glycyl-L-asparagine [extracellular space] <=> Glycyl-L-asparagine [periplasm]. Glycyl-L-asparagine diffusion extracellular to periplasm, no gene assigned.
- ATP [cytosol] + Glycyl-L-asparagine [periplasm] + H2O [cytosol] => ADP [cytosol] + Glycyl-L-asparagine [cytosol] + H+ [cytosol] + phosphate [cytosol]. Glycyl-L-asparagine transport via ABC system, periplasmatic, no gene assigned.
- Glycyl-L-aspartate [extracellular space] <=> Glycyl-L-aspartate [periplasm]. Glycyl-L-aspartate diffusion extracellular to periplasm, no gene assigned.
- ATP [cytosol] + Glycyl-L-aspartate [periplasm] + H2O [cytosol] => ADP [cytosol] + Glycyl-L-aspartate [cytosol] + H+ [cytosol] + phosphate [cytosol]. Glycyl-L-aspartate transport via ABC system, periplasmatic, no gene assigned.
- Gly-Cys [extracellular space] <=> Gly-Cys [periplasm]. Gly-Cys diffusion extracellular to periplasm, no gene assigned.
- ATP [cytosol] + Gly-Cys [periplasm] + H2O [cytosol] => ADP [cytosol] + Gly-Cys [cytosol] + H+ [cytosol] + phosphate [cytosol]. Gly-Cys ABC transporter, periplasmatic, no gene assigned.
- Glycyl-L-glutamine [extracellular space] <=> Glycyl-L-glutamine [periplasm]. Glycyl-L-glutamine diffusion extracellular to periplasm, no gene assigned.
- ATP [cytosol] + Glycyl-L-glutamine [periplasm] + H2O [cytosol] => ADP [cytosol] + Glycyl-L-glutamine [cytosol] + H+ [cytosol] + phosphate [cytosol]. Glycyl-L-glutamine transport via ABC system, periplasmatic, no gene assigned.
- Glycyl-L-glutamate [extracellular space] <=> Glycyl-L-glutamate [periplasm]. Glycyl-L-glutamate diffusion extracellular to periplasm, no gene assigned.
- ATP [cytosol] + Glycyl-L-glutamate [periplasm] + H2O [cytosol] => ADP [cytosol] + Glycyl-L-glutamate [cytosol] + H+ [cytosol] + phosphate [cytosol]. Glycyl-L-glutamate transport via ABC system, periplasmatic, no gene assigned.
- Glycylleucine [extracellular space] <=> Glycylleucine [periplasm]. Glycylleucine diffusion extracellular to periplasm, no gene assigned.
- Glycylleucine [periplasm] + H+ [periplasm] => Glycylleucine [cytosol] + H+ [cytosol]. Transport of Glycylleucine by the Apical Pept1 Amino Acid Transporters, periplasmatic, no gene assigned.
- Glycyl-L-methionine [extracellular space] <=> Glycyl-L-methionine [periplasm]. Glycyl-L-methionine diffusion extracellular to periplasm, no gene assigned.
- ATP [cytosol] + Glycyl-L-methionine [periplasm] + H2O [cytosol] => ADP [cytosol] + Glycyl-L-methionine [cytosol] + H+ [cytosol] + phosphate [cytosol]. Glycyl-L-methionine transport via ABC system, periplasmatic, no gene assigned.
- Glycylphenylalanine [extracellular space] <=> Glycylphenylalanine [periplasm]. Glycylphenylalanine diffusion extracellular to periplasm, no gene assigned.
- ATP [cytosol] + Glycylphenylalanine [periplasm] + H2O [cytosol] => ADP [cytosol] + Glycylphenylalanine [cytosol] + H+ [cytosol] + phosphate [cytosol]. Glycyl-L-phenylalanine transport via ABC system, periplasmatic, no gene assigned.
- Glycylproline [extracellular space] <=> Glycylproline [periplasm]. Glycylproline diffusion extracellular to periplasm, no gene assigned.
- ATP [cytosol] + Glycylproline [periplasm] + H2O [cytosol] => ADP [cytosol] + Glycylproline [cytosol] + H+ [cytosol] + phosphate [cytosol]. Glycyl-L-proline transport via ABC system, periplasmatic, no gene assigned.
- Glycyl-L-tyrosine [extracellular space] <=> Glycyl-L-tyrosine [periplasm]. Glycyl-L-tyrosine diffusion extracellular to periplasm, no gene assigned.
- ATP [cytosol] + Glycyl-L-tyrosine [periplasm] + H2O [cytosol] => ADP [cytosol] + Glycyl-L-tyrosine [cytosol] + H+ [cytosol] + phosphate [cytosol]. Glycyl-L-tyrosine transport via ABC system, periplasmatic, no gene assigned.
- Glycine [extracellular space] <=> Glycine [periplasm]. Glycine diffusion extracellular to periplasm, no gene assigned.
- Glycine [periplasm] + Sodium [periplasm] <=> Glycine [cytosol] + Sodium [cytosol]. glycine reversible transport via sodium symport, periplasmatic, no gene assigned.
- Guanosine [extracellular space] <=> Guanosine [periplasm]. Guanosine diffusion extracellular to periplasm, no gene assigned.
- Guanosine [periplasm] + H+ [periplasm] => Guanosine [cytosol] + H+ [cytosol]. guanosine transport in via proton symport, periplasmatic, no gene assigned.
- H2O [extracellular space] <=> H2O [periplasm]. Water diffusion extracellular to periplasm, no gene assigned.
- H2O [periplasm] <=> H2O [cytosol]. H2O Transport via Diffusion, periplasmatic, no gene assigned.
- Hexadecanoate (n-C16:0) [extracellular space] <=> Hexadecanoate (n-C16:0) [periplasm]. Hexadecanoate (n-C16:0) diffusion extracellular to periplasm, no gene assigned.
- H+ [periplasm] + Hexadecanoate (n-C16:0) [periplasm] => H+ [cytosol] + Hexadecanoate (n-C16:0) [cytosol]. Hexadecanoate transport via proton symport, periplasmatic, no gene assigned.
- ATP [cytosol] + H2O [cytosol] + Hg2+ [cytosol] => ADP [cytosol] + H+ [cytosol] + Hg2+ [periplasm] + phosphate [cytosol]. Mercury (Hg+2) ABC transporter, periplasmatic, no gene assigned.
- Hg2+ [extracellular space] <=> Hg2+ [periplasm]. Hg2+ diffusion extracellular to periplasm, no gene assigned.
- Hypoxanthine [extracellular space] <=> Hypoxanthine [periplasm]. Hypoxanthine diffusion extracellular to periplasm, no gene assigned.
- Hypoxanthine [periplasm] <=> Hypoxanthine [cytosol]. Hypoxanthine Transport, periplasmatic, no gene assigned.
- H+ [extracellular space] <=> H+ [periplasm]. proton diffusion extracellular to periplasm, no gene assigned.
- potassium [extracellular space] <=> potassium [periplasm]. potassium diffusion extracellular to periplasm, no gene assigned.
- L-leucine [extracellular space] <=> L-leucine [periplasm]. L-leucine diffusion extracellular to periplasm, no gene assigned.
- H+ [periplasm] + L-leucine [periplasm] <=> H+ [cytosol] + L-leucine [cytosol]. L-leucine reversible transport via proton symport, periplasmatic, no gene assigned.
- L-lysine [extracellular space] <=> L-lysine [periplasm]. L-lysine diffusion extracellular to periplasm, no gene assigned.
- ATP [cytosol] + H2O [cytosol] + L-lysine [periplasm] => ADP [cytosol] + H+ [cytosol] + L-lysine [cytosol] + phosphate [cytosol]. L-lysine transport via ABC system, periplasmatic (EC 3.6.3.21), no gene assigned.
- H+ [periplasm] + L-lysine [cytosol] <=> H+ [cytosol] + L-lysine [periplasm]. L-lysine transport out via proton antiport reversible, periplasmatic, no gene assigned.
- L-malate [extracellular space] <=> L-malate [periplasm]. (S)-malate(2-) diffusion extracellular to periplasm, no gene assigned.
- H+ [periplasm] + L-malate [periplasm] <=> H+ [cytosol] + L-malate [cytosol]. L-malate reversible transport via proton symport, periplasmatic, no gene assigned.
- L-methionyl-L-alanine [extracellular space] <=> L-methionyl-L-alanine [periplasm]. L-methionyl-L-alanine diffusion extracellular to periplasm, no gene assigned.
- ATP [cytosol] + H2O [cytosol] + L-methionyl-L-alanine [periplasm] => ADP [cytosol] + H+ [cytosol] + L-methionyl-L-alanine [cytosol] + phosphate [cytosol]. L-methionyl-L-alanine transport via ABC system, periplasmatic, no gene assigned.
- L-methionine-R-sulfoxide [extracellular space] <=> L-methionine-R-sulfoxide [periplasm]. L-methionine-R-sulfoxide diffusion extracellular to periplasm, no gene assigned.
- ATP [cytosol] + H2O [cytosol] + L-methionine-R-sulfoxide [periplasm] => ADP [cytosol] + H+ [cytosol] + L-methionine-R-sulfoxide [cytosol] + phosphate [cytosol]. L-methionine R-oxide transport via ABC system, periplasmatic, no gene assigned.
- L-Methionine Sulfoxide [extracellular space] <=> L-Methionine Sulfoxide [periplasm]. L-Methionine Sulfoxide diffusion extracellular to periplasm, no gene assigned.
- ATP [cytosol] + H2O [cytosol] + L-Methionine Sulfoxide [periplasm] => ADP [cytosol] + H+ [cytosol] + L-Methionine Sulfoxide [cytosol] + phosphate [cytosol]. L-methionine S-oxide transport via ABC system, periplasmatic, no gene assigned.
- D-Methionine [extracellular space] <=> D-Methionine [periplasm]. D-Methionine diffusion extracellular to periplasm, no gene assigned.
- ATP [cytosol] + H2O [cytosol] + D-Methionine [periplasm] => ADP [cytosol] + H+ [cytosol] + D-Methionine [cytosol] + phosphate [cytosol]. D-methionine transport via ABC system, periplasmatic, no gene assigned.
- L-methionine [extracellular space] <=> L-methionine [periplasm]. L-methionine diffusion extracellular to periplasm, no gene assigned.
- ATP [cytosol] + H2O [cytosol] + L-methionine [periplasm] => ADP [cytosol] + H+ [cytosol] + L-methionine [cytosol] + phosphate [cytosol]. L-methionine transport via ABC system, periplasmatic, no gene assigned.
- magnesium [extracellular space] <=> magnesium [periplasm]. magnesium diffusion extracellular to periplasm, no gene assigned.
- ATP [cytosol] + H2O [cytosol] + magnesium [periplasm] => ADP [cytosol] + H+ [cytosol] + magnesium [cytosol] + phosphate [cytosol]. magnesium transport via ABC system, periplasmatic, no gene assigned.
- magnesium [cytosol] <=> magnesium [periplasm]. magnesium transport in/out via permease (no H+), periplasmatic, no gene assigned.
- Mn2+ [extracellular space] <=> Mn2+ [periplasm]. Mn2+ diffusion extracellular to periplasm, no gene assigned.
- H+ [periplasm] + Mn2+ [periplasm] => H+ [cytosol] + Mn2+ [cytosol]. manganese transport in via proton symport, periplasmatic, no gene assigned.
- Menaquinone 7 [extracellular space] <=> Menaquinone 7 [periplasm]. Menaquinone 7 diffusion extracellular to periplasm, no gene assigned.
- Menaquinone 7 [periplasm] => Menaquinone 7 [cytosol]. Menaquinone secretion (menaquinone 7), periplasmatic, no gene assigned.
- Nitrous oxide [extracellular space] <=> Nitrous oxide [periplasm]. Nitrous oxide diffusion extracellular to periplasm, no gene assigned.
- Sodium [extracellular space] <=> Sodium [periplasm]. Sodium diffusion extracellular to periplasm, no gene assigned.
- H+ [cytosol] + Nicotinate [cytosol] <=> H+ [periplasm] + Nicotinate [periplasm]. Nicotinic acid transport by proton symport reversible, periplasmatic, no gene assigned.
- Nicotinate [extracellular space] <=> Nicotinate [periplasm]. Nicotinate diffusion extracellular to periplasm, no gene assigned.
- H+ [periplasm] + Sodium [cytosol] <=> H+ [cytosol] + Sodium [periplasm]. Sodium Proton Antiporter (H:Na Is 1:1), periplasmatic, no gene assigned.
- Nitrosochloramphenicol [extracellular space] <=> Nitrosochloramphenicol [periplasm]. Nitrosochloramphenicol diffusion extracellular to periplasm, no gene assigned.
- Nitrosochloramphenicol [periplasm] <=> Nitrosochloramphenicol [cytosol]. Nitrosochloramphenicol transport, reversible, hypothetical reaction, periplasmatic, no gene assigned.
- Ammonium [periplasm] <=> Ammonium [cytosol]. Transport of Ammonium ion, periplasmatic, no gene assigned.
- Ammonium [extracellular space] <=> Ammonium [periplasm]. Ammonium diffusion extracellular to periplasm, no gene assigned.
- Nitrate [extracellular space] <=> Nitrate [periplasm]. Nitrate diffusion extracellular to periplasm, no gene assigned.
- ATP [cytosol] + H2O [cytosol] + Nitrate [periplasm] => ADP [cytosol] + H+ [cytosol] + Nitrate [cytosol] + phosphate [cytosol]. nitrate transport via ABC system, periplasmatic (EC 3.6.3.26), no gene assigned.
- Nitric oxide [extracellular space] <=> Nitric oxide [periplasm]. Nitric oxide diffusion extracellular to periplasm, no gene assigned.
- Nitrazepam, Benzalin, Neozepam [extracellular space] <=> Nitrazepam, Benzalin, Neozepam [periplasm]. Nitrazepam, Benzalin, Neozepam diffusion extracellular to periplasm, no gene assigned.
- Nitrazepam, Benzalin, Neozepam [periplasm] <=> Nitrazepam, Benzalin, Neozepam [cytosol]. Nitrazepam transport, reversible, hypothetical reaction, periplasmatic, no gene assigned.
- O2 [periplasm] => O2 [cytosol]. O2 transport in via diffusion, periplasmatic, no gene assigned.
- O2 [extracellular space] <=> O2 [periplasm]. O2 diffusion extracellular to periplasm, no gene assigned.
- octadecanoate (n-C18:0) [extracellular space] <=> octadecanoate (n-C18:0) [periplasm]. octadecanoate (n-C18:0) diffusion extracellular to periplasm, no gene assigned.
- H+ [periplasm] + octadecanoate (n-C18:0) [periplasm] => H+ [cytosol] + octadecanoate (n-C18:0) [cytosol]. Octadecanoate transport via proton symport, periplasmatic, no gene assigned.
- Lead [extracellular space] <=> Lead [periplasm]. Lead diffusion extracellular to periplasm, no gene assigned.
- ATP [cytosol] + H2O [cytosol] + Lead [cytosol] => ADP [cytosol] + H+ [cytosol] + Lead [periplasm] + phosphate [cytosol]. Lead (Pb+2) ABC transporter, periplasmatic, no gene assigned.
- Protoheme [extracellular space] <=> Protoheme [periplasm]. Protoheme diffusion extracellular to periplasm, no gene assigned.
- ATP [cytosol] + H2O [cytosol] + Protoheme [periplasm] => ADP [cytosol] + H+ [cytosol] + Protoheme [cytosol] + phosphate [cytosol]. Heme transport via ABC system, periplasmatic, no gene assigned.
- L-phenylalanine [extracellular space] <=> L-phenylalanine [periplasm]. L-phenylalanine diffusion extracellular to periplasm, no gene assigned.
- H+ [periplasm] + L-phenylalanine [periplasm] <=> H+ [cytosol] + L-phenylalanine [cytosol]. L-phenylalanine reversible transport via proton symport, periplasmatic, no gene assigned.
- H+ [periplasm] + phosphate [periplasm] <=> H+ [cytosol] + phosphate [cytosol]. Transport of Orthophosphate, periplasmatic, no gene assigned.
- phosphate [extracellular space] <=> phosphate [periplasm]. hydrogenphosphate diffusion extracellular to periplasm, no gene assigned.
- (R)-Pantothenate [extracellular space] <=> (R)-Pantothenate [periplasm]. (R)-Pantothenate diffusion extracellular to periplasm, no gene assigned.
- Sodium [periplasm] + (R)-Pantothenate [periplasm] => Sodium [cytosol] + (R)-Pantothenate [cytosol]. Pantothenate sodium symporter, periplasmatic, no gene assigned.
- H+ [cytosol] + Diphosphate [cytosol] => H+ [periplasm] + Diphosphate [periplasm]. Diphosphate export via proton symport, periplasmatic, no gene assigned.
- Diphosphate [extracellular space] <=> Diphosphate [periplasm]. Diphosphate diffusion extracellular to periplasm, no gene assigned.
- L-proline [extracellular space] <=> L-proline [periplasm]. L-proline diffusion extracellular to periplasm, no gene assigned.
- H+ [periplasm] + L-proline [periplasm] <=> H+ [cytosol] + L-proline [cytosol]. L-Proline Reversible Transport via Proton Symport, periplasmatic, no gene assigned.
- Pyridoxal [extracellular space] <=> Pyridoxal [periplasm]. Pyridoxal diffusion extracellular to periplasm, no gene assigned.
- Pyridoxal [periplasm] <=> Pyridoxal [cytosol]. Transport of Pyridoxal , periplasmatic, no gene assigned.
- Riboflavin [extracellular space] <=> Riboflavin [periplasm]. Riboflavin diffusion extracellular to periplasm, no gene assigned.
- H+ [periplasm] + Riboflavin [periplasm] <=> H+ [cytosol] + Riboflavin [cytosol]. riboflavin transport in via proton symport reversible, periplasmatic, no gene assigned.
- L-serine [extracellular space] <=> L-serine [periplasm]. L-serine diffusion extracellular to periplasm, no gene assigned.
- H+ [periplasm] + L-serine [periplasm] <=> H+ [cytosol] + L-serine [cytosol]. L-serine reversible transport via proton symport, periplasmatic, no gene assigned.
- sulfate [extracellular space] <=> sulfate [periplasm]. sulfate diffusion extracellular to periplasm, no gene assigned.
- H+ [periplasm] + sulfate [periplasm] <=> H+ [cytosol] + sulfate [cytosol]. sulfate transport in via proton symport, periplasmatic, no gene assigned.
- Spermidine [extracellular space] <=> Spermidine [periplasm]. Spermidine diffusion extracellular to periplasm, no gene assigned.
- ATP [cytosol] + H2O [cytosol] + Spermidine [periplasm] => ADP [cytosol] + H+ [cytosol] + phosphate [cytosol] + Spermidine [cytosol]. spermidine transport via ABC system, periplasmatic (EC 3.6.3.31), no gene assigned.
- Succinate [extracellular space] <=> Succinate [periplasm]. Succinate diffusion extracellular to periplasm, no gene assigned.
- 3 H+ [periplasm] + Succinate [periplasm] => 3 H+ [cytosol] + Succinate [cytosol]. Succintate transport via proton symport (3 H), periplasmatic, no gene assigned.
- H+ [periplasm] + Succinate [periplasm] <=> H+ [cytosol] + Succinate [cytosol]. succinate transport via proton symport, periplasmatic, no gene assigned.
- Taurine [extracellular space] <=> Taurine [periplasm]. Taurine diffusion extracellular to periplasm, no gene assigned.
- ATP [cytosol] + H2O [cytosol] + Taurine [periplasm] => ADP [cytosol] + H+ [cytosol] + phosphate [cytosol] + Taurine [cytosol]. taurine transport via ABC system, periplasmatic (EC 3.6.3.36), no gene assigned.
- Thymidine [extracellular space] <=> Thymidine [periplasm]. Thymidine diffusion extracellular to periplasm, no gene assigned.
- H+ [periplasm] + Thymidine [periplasm] <=> H+ [cytosol] + Thymidine [cytosol]. Thymidine Transport in via Proton Symport Reversible, periplasmatic, no gene assigned.
- Trimethylamine N-oxide [extracellular space] <=> Trimethylamine N-oxide [periplasm]. Trimethylamine N-oxide diffusion extracellular to periplasm, no gene assigned.
- trimethylamine [extracellular space] <=> trimethylamine [periplasm]. trimethylamine diffusion extracellular to periplasm, no gene assigned.
- tetradecanoate (n-C14:0) [extracellular space] <=> tetradecanoate (n-C14:0) [periplasm]. tetradecanoate (n-C14:0) diffusion extracellular to periplasm, no gene assigned.
- H+ [periplasm] + tetradecanoate (n-C14:0) [periplasm] => H+ [cytosol] + tetradecanoate (n-C14:0) [cytosol]. Tetradecanoate transport via proton symport, periplasmatic, no gene assigned.
- L-tyrosine [extracellular space] <=> L-tyrosine [periplasm]. L-tyrosine diffusion extracellular to periplasm, no gene assigned.
- H+ [periplasm] + L-tyrosine [periplasm] <=> H+ [cytosol] + L-tyrosine [cytosol]. L-tyrosine reversible transport via proton symport, periplasmatic, no gene assigned.
- uracil [extracellular space] <=> uracil [periplasm]. uracil diffusion extracellular to periplasm, no gene assigned.
- H+ [periplasm] + uracil [periplasm] <=> H+ [cytosol] + uracil [cytosol]. uracil transport in via proton symport reversible, periplasmatic, no gene assigned.

Subsystem: Transport, periplasmatic